LPS lipid A biosynthesis in Aliigemmobacter aestuarii

Class: Bacterial outer membrane biogenesis. Proteins placed by automatic annotation (unreviewed entries).

Member: glucosamine-1-phosphate N-acetyltransferase (EC 2.3.1.157); UDP-N-acetylglucosamine diphosphorylase (EC 2.7.7.23). Genes: glmU (E7811_11665, A0A4S3MMA7)
  alpha-D-glucosamine 1-phosphate + acetyl-CoA = N-acetyl-alpha-D-glucosamine 1-phosphate + CoA + H(+) [RHEA:13725]
  N-acetyl-alpha-D-glucosamine 1-phosphate + UTP + H(+) = UDP-N-acetyl-alpha-D-glucosamine + diphosphate [RHEA:13509]
Member: UDP-3-O-(3-hydroxymyristoyl)glucosamine N-acyltransferase (EC 2.3.1.191). Genes: lpxD (E7811_13325, A0A4S3MLN9)
  a UDP-3-O-[(3R)-3-hydroxyacyl]-alpha-D-glucosamine + a (3R)-hydroxyacyl-[ACP] = a UDP-2-N,3-O-bis[(3R)-3-hydroxyacyl]-alpha-D-glucosamine + holo-[ACP] + H(+) [RHEA:53836]
